1-deoxy-D-xylulose 5-phosphate biosynthesis in Sagittula marina

Class: Metabolic intermediate biosynthesis. Proteins placed by automatic annotation (unreviewed entries).

Sub-pathway: 1-deoxy-D-xylulose 5-phosphate from D-glyceraldehyde 3-phosphate and pyruvate
Step 1 of 1: 1-deoxy-D-xylulose-5-phosphate synthase (EC 2.2.1.7). Genes: dxs (GGQ68_004433, A0A7W6DW46), dxs (GGQ68_002292, A0A7W6GU54)
  D-glyceraldehyde 3-phosphate + pyruvate + H(+) = 1-deoxy-D-xylulose 5-phosphate + CO2 [RHEA:12605]
